Ether lipid metabolism - Vallitalea pronyensis
KEGG pathway vpy00565
Organism: Vallitalea pronyensis (Prokaryotes > Bacteria > Clostridia > Vallitalea)
Genes are placed on KEGG's reference pathway by orthology. The organism may not use every step.
Class: Metabolism > Lipid metabolism

[Reactions]
- O-1-Alk-1-enyl-2-acyl-sn-glycero-3-phosphoethanolamine => 1-Alkenyl-2-acylglycerol. O-1-Alk-1-enyl-2-acyl-sn-glycero-3-phosphoethanolamine + H2O <=> 1-Alkenyl-2-acylglycerol + Ethanolamine phosphate (R07381, EC 3.1.4.3). Catalysed by phospholipase C: HZI73_17305.
- Acylglycerone phosphate => O-Alkylglycerone phosphate. Acylglycerone phosphate + Long-chain alcohol <=> O-Alkylglycerone phosphate + Long-chain acid anion (R04311, EC 2.5.1.26). Catalysed by alkyldihydroxyacetonephosphate synthase: HZI73_21175.
